A KEGG organism pathway
Organism: Beijerinckiaceae bacterium RH AL1 (Prokaryotes > Bacteria > Alphaproteobacteria > unclassified Beijerinckiaceae)
The steps and any description are KEGG's general ones. This genome's genes are matched to them by orthology.

Reactions
  Ubiquinone + NADH + H+ => Ubiquinol + NAD+. Ubiquinone + NADH + H+ + 4 H+ <=> Ubiquinol + NAD+ + 4 H+ (R11945, EC 7.1.1.2). Catalysed by NADH-quinone oxidoreductase subunit A: nuoA (RHAL1_01680); NADH-quinone oxidoreductase subunit B: nuoB (RHAL1_01681); NADH-quinone oxidoreductase subunit C: nuoC (RHAL1_01682).

This pathway is Oxidative phosphorylation - Beijerinckiaceae bacterium RH AL1.
KEGG pathway bbar00190
Class: Metabolism > Energy metabolism

Modules complete in this genome
  NADH:quinone oxidoreductase, prokaryotes (M00144)
  Succinate dehydrogenase, prokaryotes (M00149)
  Cytochrome bc1 complex respiratory unit (M00151)
  Cytochrome c oxidase, prokaryotes (M00155)
  F-type ATPase, prokaryotes and chloroplasts (M00157)
